# Galactose metabolism - Glutamicibacter ectropisis
KEGG pathway gey00052
Organism: Glutamicibacter ectropisis (Prokaryotes > Bacteria > Actinomycetota > Glutamicibacter)
Derived from the reference map by orthology, which does not show that the pathway is active here.
Only part of this genome's gene assignments is listed here.
Class: Metabolism > Carbohydrate metabolism

## Galactose degradation, Leloir pathway, galactose => alpha-D-glucose-1P (module M00632, complete in this genome)
(1) D-Galactose => alpha-D-Galactose. Reaction R10619.
(2) alpha-D-Galactose => alpha-D-Galactose 1-phosphate. ATP + alpha-D-Galactose <=> ADP + alpha-D-Galactose 1-phosphate (R01092, EC 2.7.1.6). Catalysed by galactokinase: galK (QMQ05_16365).
(3) alpha-D-Galactose 1-phosphate + UDP-glucose <=> UDP-alpha-D-galactose + D-Glucose 1-phosphate. UDP-glucose + alpha-D-Galactose 1-phosphate <=> D-Glucose 1-phosphate + UDP-alpha-D-galactose (R00955, EC 2.7.7.12). Catalysed by UDPglucose--hexose-1-phosphate uridylyltransferase: galT (QMQ05_16370).
(4) UDP-alpha-D-galactose <=> UDP-glucose. UDP-glucose <=> UDP-alpha-D-galactose (R00291, EC 5.1.3.2). Catalysed by UDP-glucose 4-epimerase: galE (QMQ05_07040).

## Further reactions
D-Tagatose 6-phosphate <=> D-Tagatose 1,6-bisphosphate. D-Tagatose 6-phosphate + ATP <=> D-Tagatose 1,6-bisphosphate + ADP (R03236, EC 2.7.1.11). Catalysed by ATP-dependent phosphofructokinase / diphosphate-dependent phosphofructokinase: QMQ05_11755.
D-Galactose <=> D-Tagatose (R13545, EC 5.3.1.4). Catalysed by L-arabinose isomerase: araA (QMQ05_16395).
Sucrose => D-Glucose + D-Fructose. Sucrose + H2O <=> D-Fructose + D-Glucose (R00801, EC 3.2.1.26). Catalysed by beta-fructofuranosidase: QMQ05_11385.
Raffinose => Melibiose. Raffinose + H2O <=> Melibiose + D-Fructose (R02410, EC 3.2.1.26). Catalysed by beta-fructofuranosidase: QMQ05_11385.
Stachyose => D-Gal alpha 1->6D-Gal alpha 1->6D-Glucose. Stachyose + H2O <=> D-Gal alpha 1->6D-Gal alpha 1->6D-Glucose + D-Fructose (R03635, EC 3.2.1.26). Catalysed by beta-fructofuranosidase: QMQ05_11385.
D-Glucose 1-phosphate <=> UDP-glucose. UTP + D-Glucose 1-phosphate <=> Diphosphate + UDP-glucose (R00289, EC 2.7.7.9). Catalysed by UTP--glucose-1-phosphate uridylyltransferase: galU (QMQ05_07155).
D-Glucose 1-phosphate <=> alpha-D-Glucose 6-phosphate (R00959, EC 5.4.2.2). Catalysed by phosphoglucomutase: pgm (QMQ05_00390).

## Modules complete in this genome
Galactose degradation, Leloir pathway, galactose => alpha-D-glucose-1P (M00632)
UDP-Gal biosynthesis, Gal => UDP-Gal (M00554)
